# Porphyrin metabolism - Tenacibaculum retecalamus
KEGG pathway trt00860
Organism: Tenacibaculum retecalamus (Prokaryotes > Bacteria > Bacteroidota > Tenacibaculum)
The steps and any description are KEGG's general ones. This genome's genes are matched to them by orthology.
Only part of this genome's gene assignments is listed here.
Class: Metabolism > Metabolism of cofactors and vitamins

## Heme biosynthesis, plants and bacteria, glutamate => heme (module M00121, partly present)
Step 1: L-Glutamate => L-Glutamyl-tRNA(Glu). tRNA(Glu) + L-Glutamate + ATP <=> L-Glutamyl-tRNA(Glu) + Diphosphate + AMP (R05578, EC 6.1.1.17). Catalysed by glutamyl-tRNA synthetase: gltX (PG912_00075).
Step 2: L-Glutamyl-tRNA(Glu) => (S)-4-Amino-5-oxopentanoate. L-Glutamyl-tRNA(Glu) + NADPH + H+ <=> (S)-4-Amino-5-oxopentanoate + tRNA(Glu) + NADP+ (R04109, EC 1.2.1.70). Catalysed by glutamyl-tRNA reductase: hemA (PG912_08470).
Step 3: (S)-4-Amino-5-oxopentanoate => 5-Aminolevulinate. 5-Aminolevulinate <=> (S)-4-Amino-5-oxopentanoate (R02272, EC 5.4.3.8). Catalysed by glutamate-1-semialdehyde 2,1-aminomutase: hemL (PG912_08455).
Step 4: 5-Aminolevulinate => Porphobilinogen. 2 5-Aminolevulinate <=> Porphobilinogen + 2 H2O (R00036, EC 4.2.1.24). Catalysed by porphobilinogen synthase: hemB (PG912_08460).
Step 5: Porphobilinogen => Hydroxymethylbilane. 4 Porphobilinogen + H2O <=> Hydroxymethylbilane + 4 Ammonia (R00084, EC 2.5.1.61). Catalysed by hydroxymethylbilane synthase: hemC (PG912_08465).
Step 6: Hydroxymethylbilane => Uroporphyrinogen III. Hydroxymethylbilane <=> Uroporphyrinogen III + H2O (R03165, EC 4.2.1.75). Catalysed by uroporphyrinogen-III synthase: PG912_12475.
Step 7: Uroporphyrinogen III => Coproporphyrinogen III. Uroporphyrinogen III <=> Coproporphyrinogen III + 4 CO2 (R03197, EC 4.1.1.37). Catalysed by uroporphyrinogen decarboxylase: hemE (PG912_08445).
Step 8: Coproporphyrinogen III => Protoporphyrinogen IX. Coproporphyrinogen III + Oxygen <=> Protoporphyrinogen IX + 2 CO2 + 2 H2O (R03220, EC 1.3.3.3). Catalysed by coproporphyrinogen III oxidase: hemF (PG912_08430). Alternatively: Coproporphyrinogen III + 2 S-Adenosyl-L-methionine <=> Protoporphyrinogen IX + 2 CO2 + 2 L-Methionine + 2 5'-Deoxyadenosine (R06895, EC 1.3.98.3). Catalysed by oxygen-independent coproporphyrinogen III oxidase: hemN (PG912_10250).
Step 9: Protoporphyrinogen IX => Protoporphyrin. Reaction R03222 or R09489 or R12605.
Step 10: Protoporphyrin => Heme. Protoporphyrin + Fe2+ <=> Heme + 2 H+ (R00310, EC 4.98.1.1). Catalysed by protoporphyrin/coproporphyrin ferrochelatase: hemH (PG912_08485).

## Siroheme biosynthesis, glutamyl-tRNA => siroheme (module M00846, partly present)
Step 1: L-Glutamyl-tRNA(Glu) => (S)-4-Amino-5-oxopentanoate. Reaction R04109 (hemA), as in step 2 of module M00121.
Step 2: (S)-4-Amino-5-oxopentanoate => 5-Aminolevulinate. Reaction R02272 (hemL), as in step 3 of module M00121.
Step 3: 5-Aminolevulinate => Porphobilinogen. Reaction R00036 (hemB), as in step 4 of module M00121.
Step 4: Porphobilinogen => Hydroxymethylbilane. Reaction R00084 (hemC), as in step 5 of module M00121.
Step 5: Hydroxymethylbilane => Uroporphyrinogen III. Reaction R03165 (PG912_12475), as in step 6 of module M00121.
Step 6: Uroporphyrinogen III => Precorrin 2. 2 S-Adenosyl-L-methionine + Uroporphyrinogen III <=> 2 S-Adenosyl-L-homocysteine + Precorrin 2 (R03194, EC 2.1.1.107). Catalysed by uroporphyrin-III C-methyltransferase: cobA (PG912_05510).
Step 7: Precorrin 2 => Sirohydrochlorin. Precorrin 2 + NAD+ <=> Sirohydrochlorin + NADH + H+ (R03947, EC 1.3.1.76). Catalysed by precorrin-2 dehydrogenase: PG912_05520.
Step 8: Sirohydrochlorin => Siroheme. Reaction R02864.

## Further reactions
  Cob(II)yrinate a,c diamide => Adenosyl cobyrinate a,c diamide. 2 ATP + 2 Cob(II)yrinate a,c diamide + [Reduced NADPH---hemoprotein reductase] <=> 2 Triphosphate + 2 Adenosyl cobyrinate a,c diamide + [Oxidized NADPH---hemoprotein reductase] (R12184, EC 2.5.1.17). Catalysed by cob(I)alamin adenosyltransferase: PG912_09180.
  Coproporphyrin III => Fe-coproporphyrin III. Fe-coproporphyrin III + 2 H+ <=> Coproporphyrin III + Fe2+ (R11329, EC 4.99.1.9). Catalysed by protoporphyrin/coproporphyrin ferrochelatase: hemH.
  Cob(I)yrinate a,c diamide => Adenosyl cobyrinate a,c diamide. Cob(I)yrinate a,c diamide + ATP <=> Adenosyl cobyrinate a,c diamide + Triphosphate (R05220, EC 2.5.1.17). Catalysed by cob(I)alamin adenosyltransferase: PG912_09180.
  Uroporphyrinogen I => Coproporphyrinogen I. Uroporphyrinogen I <=> Coproporphyrinogen I + 4 CO2 (R04972, EC 4.1.1.37). Catalysed by uroporphyrinogen decarboxylase: hemE.
  Heme => Heme O. Heme + H2O + trans,trans-Farnesyl diphosphate <=> Heme O + Diphosphate (R07411, EC 2.5.1.141). Catalysed by heme o synthase: cyoE (PG912_01010).
  Heme O => Heme A. Heme O + H2O + 2 Acceptor <=> Heme A + 2 Reduced acceptor (R07412, EC 1.17.99.9). Catalysed by heme a synthase: PG912_00440.
  Cob(I)alamin => Cobamide coenzyme. ATP + Cob(I)alamin <=> Triphosphate + Cobamide coenzyme (R01492, EC 2.5.1.17). Catalysed by cob(I)alamin adenosyltransferase: PG912_09180.
  Cobinamide => Adenosyl cobinamide. ATP + Cobinamide <=> Triphosphate + Adenosyl cobinamide (R07268, EC 2.5.1.17). Catalysed by cob(I)alamin adenosyltransferase: PG912_09180.
